Organism: Paragemmobacter aquarius. Proteins placed by automatic annotation (unreviewed entries).

Member: 4-hydroxybenzoate polyprenyltransferase (EC 2.5.1.39). Genes: ubiA (HYN69_02420, A0A2S0UI76)
  all-trans-octaprenyl diphosphate + 4-hydroxybenzoate = 4-hydroxy-3-(all-trans-octaprenyl)benzoate + diphosphate [RHEA:27782]
Member: 2-methoxy-6-polyprenyl-1,4-benzoquinol methylase (EC 2.1.1.201); demethylmenaquinone methyltransferase (EC 2.1.1.163). Genes: ubiE (HYN69_17895, A0A2S0UQP0)
  a 2-methoxy-6-(all-trans-polyprenyl)benzene-1,4-diol + S-adenosyl-L-methionine = a 5-methoxy-2-methyl-3-(all-trans-polyprenyl)benzene-1,4-diol + S-adenosyl-L-homocysteine + H(+) [RHEA:28286]
  a 2-demethylmenaquinol + S-adenosyl-L-methionine = a menaquinol + S-adenosyl-L-homocysteine + H(+) [RHEA:42640]
Member: 3-demethylubiquinol 3-O-methyltransferase (EC 2.1.1.64); 2-polyprenyl-6-hydroxyphenol methylase (EC 2.1.1.222). Genes: ubiG (HYN69_16705, A0A2S0UQ22)
  a 3-demethylubiquinol + S-adenosyl-L-methionine = a ubiquinol + S-adenosyl-L-homocysteine + H(+) [RHEA:44380]
  a 3-(all-trans-polyprenyl)benzene-1,2-diol + S-adenosyl-L-methionine = a 2-methoxy-6-(all-trans-polyprenyl)phenol + S-adenosyl-L-homocysteine + H(+) [RHEA:31411]
Other members. Genes: HYN69_11350 (A0A2S0UMH8), ubiB (HYN69_17890, A0A2S0UQT1), HYN69_00285 (A0A2S0UQU1)

Pathway: ubiquinone biosynthesis (cofactor biosynthesis) in Paragemmobacter aquarius.
